Pseudomonas chlororaphis (jmcamza/biotech-strains-gems): Cell Envelope Biosynthesis
Organism: Pseudomonas chlororaphis
115 reactions and 64 genes.
The model file names no subsystems; reactions are grouped by the subsystem or pathway that their identifiers have in BiGG, VMH, KEGG or MetaCyc, so a group may be only a fragment of its pathway.

reaction | equation | compartment | EC | gene rule | PMID
3-oxoacyl-[acyl-carrier-protein] reductase (n-C4:0) | Acetoacetyl-ACP + H+ + NADPH ⇌ (3R)-3-Hydroxyacyl-[acyl-carrier protein] + NADP+ | cytosol | 1.1.1.100 | WP_009047835.1 or WP_009049032.1 or WP_009050739.1 or WP_038632160.1 or WP_038634763.1 | -
3-hydroxyacyl-[acyl-carrier-protein] dehydratase (n-C4:0) | (3R)-3-Hydroxyacyl-[acyl-carrier protein] → But-2-enoyl-[acyl-carrier protein] + H2O | cytosol | 4.2.1.58 | WP_007924058.1 or WP_007931558.1 | -
Enoyl-[acyl-carrier-protein] reductase (NADH) (n-C4:0) | But-2-enoyl-[acyl-carrier protein] + H+ + NADH → Butyryl-ACP (n-C4:0ACP) + NAD+ | cytosol | 2.3.1.- | WP_038632865.1 | -
3-oxoacyl-[acyl-carrier-protein] synthase (n-C6:0) | Butyryl-ACP (n-C4:0ACP) + H+ + Malonyl-[acyl-carrier protein] → 3-Oxohexanoyl-[acyl-carrier protein] + Acyl carrier protein + CO2 | cytosol | 2.3.1.86 | WP_009047592.1 or WP_009047836.1 or WP_009050008.1 or WP_016703556.1 or WP_016704455.1 or WP_025805277.1 or WP_038636506.1 | -
3-oxoacyl-[acyl-carrier-protein] reductase (n-C6:0) | 3-Oxohexanoyl-[acyl-carrier protein] + H+ + NADPH ⇌ (R)-3-Hydroxyhexanoyl-[acyl-carrier protein] + NADP+ | cytosol | 2.3.1.86 | WP_009047835.1 or WP_009049032.1 or WP_009050739.1 or WP_038632160.1 or WP_038634763.1 | -
3-hydroxyacyl-[acyl-carrier-protein] dehydratase (n-C6:0) | (R)-3-Hydroxyhexanoyl-[acyl-carrier protein] → H2O + Trans-Hex-2-enoyl-[acyl-carrier protein] | cytosol | 4.2.1.59 | WP_007924058.1 or WP_007931558.1 | -
Enoyl-[acyl-carrier-protein] reductase (NADH) (n-C6:0) | H+ + NADH + Trans-Hex-2-enoyl-[acyl-carrier protein] → Hexanoyl-ACP (n-C6:0ACP) + NAD+ | cytosol | 2.3.1.- | WP_038632865.1 | -
3-oxoacyl-[acyl-carrier-protein] synthase (n-C8:0) | H+ + Hexanoyl-ACP (n-C6:0ACP) + Malonyl-[acyl-carrier protein] → 3-Oxooctanoyl-[acyl-carrier protein] + Acyl carrier protein + CO2 | cytosol | 2.3.1.86 | WP_009047592.1 or WP_009047836.1 or WP_009050008.1 or WP_016703556.1 or WP_016704455.1 or WP_025805277.1 or WP_038636506.1 | -
3-oxoacyl-[acyl-carrier-protein] reductase (n-C8:0) | 3-Oxooctanoyl-[acyl-carrier protein] + H+ + NADPH ⇌ (R)-3-Hydroxyoctanoyl-[acyl-carrier protein] + NADP+ | cytosol | 2.3.1.86 | WP_009047835.1 or WP_009049032.1 or WP_009050739.1 or WP_038632160.1 or WP_038634763.1 | -
3-hydroxyacyl-[acyl-carrier-protein] dehydratase (n-C8:0) | (R)-3-Hydroxyoctanoyl-[acyl-carrier protein] → H2O + Trans-Oct-2-enoyl-[acyl-carrier protein] | cytosol | 4.2.1.59 | WP_007924058.1 or WP_007931558.1 | -
Enoyl-[acyl-carrier-protein] reductase (NADH) (n-C8:0) | H+ + NADH + Trans-Oct-2-enoyl-[acyl-carrier protein] → NAD+ + Octanoyl-ACP (n-C8:0ACP) | cytosol | 2.3.1.- | WP_038632865.1 | -
3-oxoacyl-[acyl-carrier-protein] synthase (n-C10:0) | H+ + Malonyl-[acyl-carrier protein] + Octanoyl-ACP (n-C8:0ACP) → 3-Oxodecanoyl-[acyl-carrier protein] + Acyl carrier protein + CO2 | cytosol | 2.3.1.86 | WP_009047592.1 or WP_009047836.1 or WP_009050008.1 or WP_016703556.1 or WP_016704455.1 or WP_025805277.1 or WP_038636506.1 | -
3-oxoacyl-[acyl-carrier-protein] reductase (n-C10:0) | 3-Oxodecanoyl-[acyl-carrier protein] + H+ + NADPH ⇌ (R)-3-Hydroxydecanoyl-[acyl-carrier protein] + NADP+ | cytosol | 2.3.1.86 | WP_009047835.1 or WP_009049032.1 or WP_009050739.1 or WP_038632160.1 or WP_038634763.1 | -
3-hydroxyacyl-[acyl-carrier-protein] dehydratase (n-C10:0) | (R)-3-Hydroxydecanoyl-[acyl-carrier protein] → H2O + Trans-Dec-2-enoyl-[acyl-carrier protein] | cytosol | 4.2.1.59 | WP_007924058.1 or WP_007931558.1 | -
Enoyl-[acyl-carrier-protein] reductase (NADH) (n-C10:0) | H+ + NADH + Trans-Dec-2-enoyl-[acyl-carrier protein] → Decanoyl-ACP (n-C10:0ACP) + NAD+ | cytosol | 2.3.1.- | WP_038632865.1 | -
3-oxoacyl-[acyl-carrier-protein] synthase (n-C12:0) | Decanoyl-ACP (n-C10:0ACP) + H+ + Malonyl-[acyl-carrier protein] → 3-Oxododecanoyl-[acyl-carrier protein] + Acyl carrier protein + CO2 | cytosol | 2.3.1.86 | WP_009047592.1 or WP_009047836.1 or WP_009050008.1 or WP_016703556.1 or WP_016704455.1 or WP_025805277.1 or WP_038636506.1 | -
3-oxoacyl-[acyl-carrier-protein] reductase (n-C12:0) | 3-Oxododecanoyl-[acyl-carrier protein] + H+ + NADPH ⇌ (R)-3-Hydroxydodecanoyl-[acyl-carrier protein] + NADP+ | cytosol | 2.3.1.86 | WP_009047835.1 or WP_009049032.1 or WP_009050739.1 or WP_038632160.1 or WP_038634763.1 | -
3-hydroxyacyl-[acyl-carrier-protein] dehydratase (n-C12:0) | (R)-3-Hydroxydodecanoyl-[acyl-carrier protein] → H2O + Trans-Dodec-2-enoyl-[acyl-carrier protein] | cytosol | 4.2.1.59 | WP_007924058.1 or WP_007931558.1 | -
Enoyl-[acyl-carrier-protein] reductase (NADH) (n-C12:0) | H+ + NADH + Trans-Dodec-2-enoyl-[acyl-carrier protein] → Dodecanoyl-ACP (n-C12:0ACP) + NAD+ | cytosol | 2.3.1.- | WP_038632865.1 | -
3-oxoacyl-[acyl-carrier-protein] synthase (n-C14:0) | Dodecanoyl-ACP (n-C12:0ACP) + H+ + Malonyl-[acyl-carrier protein] → 3-Oxotetradecanoyl-[acyl-carrier protein] + Acyl carrier protein + CO2 | cytosol | 2.3.1.86 | WP_009047592.1 or WP_009047836.1 or WP_009050008.1 or WP_016703556.1 or WP_016704455.1 or WP_025805277.1 or WP_038636506.1 | -
3-oxoacyl-[acyl-carrier-protein] reductase (n-C14:0) | 3-Oxotetradecanoyl-[acyl-carrier protein] + H+ + NADPH ⇌ (R)-3-Hydroxytetradecanoyl-[acyl-carrier protein] + NADP+ | cytosol | 2.3.1.86 | WP_009047835.1 or WP_009049032.1 or WP_009050739.1 or WP_038632160.1 or WP_038634763.1 | -
3-hydroxyacyl-[acyl-carrier-protein] dehydratase (n-C14:0) | (R)-3-Hydroxytetradecanoyl-[acyl-carrier protein] → H2O + Trans-Tetradec-2-enoyl-[acyl-carrier protein] | cytosol | 4.2.1.59 | WP_007924058.1 or WP_007931558.1 | -
Enoyl-[acyl-carrier-protein] reductase (NADH) (n-C14:0) | H+ + NADH + Trans-Tetradec-2-enoyl-[acyl-carrier protein] → Myristoyl-ACP (n-C14:0ACP) + NAD+ | cytosol | 2.3.1.- | WP_038632865.1 | -
3-oxoacyl-[acyl-carrier-protein] synthase (n-C16:0) | H+ + Malonyl-[acyl-carrier protein] + Myristoyl-ACP (n-C14:0ACP) → 3-Oxohexadecanoyl-[acyl-carrier protein] + Acyl carrier protein + CO2 | cytosol | 2.3.1.86 | WP_009047592.1 or WP_009047836.1 or WP_009050008.1 or WP_016703556.1 or WP_016704455.1 or WP_025805277.1 or WP_038636506.1 | -
3-oxoacyl-[acyl-carrier-protein] reductase (n-C16:0) | 3-Oxohexadecanoyl-[acyl-carrier protein] + H+ + NADPH ⇌ R-3-hydroxypalmitoyl-[acyl-carrier protein] + NADP+ | cytosol | 2.3.1.86 | WP_009047835.1 or WP_009049032.1 or WP_009050739.1 or WP_038632160.1 or WP_038634763.1 | -
3-hydroxyacyl-[acyl-carrier-protein] dehydratase (n-C16:0) | R-3-hydroxypalmitoyl-[acyl-carrier protein] → H2O + Trans-Hexadec-2-enoyl-[acyl-carrier protein] | cytosol | 4.2.1.59 | WP_007924058.1 or WP_007931558.1 | -
Enoyl-[acyl-carrier-protein] reductase (NADH) (n-C16:0) | H+ + NADH + Trans-Hexadec-2-enoyl-[acyl-carrier protein] → NAD+ + Palmitoyl-ACP (n-C16:0ACP) | cytosol | 1.3.1.9 | WP_038632865.1 | -
3-oxoacyl-[acyl-carrier-protein] synthase (n-C18:0) | H+ + Malonyl-[acyl-carrier protein] + Palmitoyl-ACP (n-C16:0ACP) → 3-Oxooctadecanoyl-[acyl-carrier protein] + Acyl carrier protein + CO2 | cytosol | 2.3.1.41 | WP_009047592.1 or WP_009050008.1 or WP_016703556.1 or WP_016704455.1 or WP_025805277.1 or WP_038636506.1 | -
3-oxoacyl-[acyl-carrier-protein] reductase (n-C18:0) | 3-Oxooctadecanoyl-[acyl-carrier protein] + H+ + NADPH ⇌ (R)-3-Hydroxyoctadecanoyl-[acyl-carrier protein] + NADP+ | cytosol | 1.1.1.100 | WP_009047835.1 or WP_009049032.1 or WP_009050739.1 or WP_038632160.1 or WP_038634763.1 | -
3-hydroxyacyl-[acyl-carrier-protein] dehydratase (n-C18:0) | (R)-3-Hydroxyoctadecanoyl-[acyl-carrier protein] → H2O + Trans-octadec-2-enoyl-[acyl-carrier protein] | cytosol | 4.2.1.61 | WP_007924058.1 or WP_007931558.1 | -
Enoyl-[acyl-carrier-protein] reductase (NADH) (n-C18:0) | H+ + NADH + Trans-octadec-2-enoyl-[acyl-carrier protein] → NAD+ + Octadecanoyl-ACP (n-C18:0ACP) | cytosol | 1.3.1.9 | WP_038632865.1 | -
Acyl-[acyl-carrier-protein] synthetase (n-C14:0) | Acyl carrier protein + ATP + Tetradecanoate (n-C14:0) → AMP + Myristoyl-ACP (n-C14:0ACP) + Diphosphate | cytosol | 6.2.1.20 | WP_009050240.1 or WP_038632397.1 | -
Fatty-acyl-ACP hydrolase | H2O + Myristoyl-ACP (n-C14:0ACP) → Acyl carrier protein + H+ + Tetradecanoate (n-C14:0) | cytosol | 3.1.2.14 | WP_009047419.1 | -
Acyl-[acyl-carrier-protein] synthetase  (n-C14:1) | Acyl carrier protein + ATP + Tetradecenoate (n-C14:1) → AMP + Diphosphate + Cis-tetradec-7-enoyl-[acyl-carrier protein] (n-C14:1) | cytosol | 6.2.1.20 | WP_009050240.1 or WP_038632397.1 | -
3-oxoacyl-[acyl-carrier-protein] synthase (n-C16:1) | H+ + Malonyl-[acyl-carrier protein] + Cis-tetradec-7-enoyl-[acyl-carrier protein] (n-C14:1) → 3-oxo-cis-palm-9-eoyl-[acyl-carrier protein] + Acyl carrier protein + CO2 | cytosol | 2.3.1.41 | WP_009047592.1 or WP_009050008.1 or WP_016703556.1 or WP_016704455.1 or WP_025805277.1 or WP_038636506.1 | -
3-oxoacyl-[acyl-carrier-protein] reductase (n-C16:1) | 3-oxo-cis-palm-9-eoyl-[acyl-carrier protein] + H+ + NADPH → (R)-3-hydroxy-cis-palm-9-eoyl-[acyl-carrier protein] + NADP+ | cytosol | 1.1.1.100 | WP_009047835.1 or WP_009049032.1 or WP_009050739.1 or WP_038632160.1 or WP_038634763.1 | -
3-hydroxyacyl-[acyl-carrier-protein] dehydratase (n-C16:1) | (R)-3-hydroxy-cis-palm-9-eoyl-[acyl-carrier protein] → H2O + Trans-3-cis-9-palmitoleoyl-[acyl-carrier protein] | cytosol | 4.2.1.61 | WP_007924058.1 or WP_007931558.1 | -
Enoyl-[acyl-carrier-protein] reductase (NADH) (n-C16:1) | H+ + NADH + Trans-3-cis-9-palmitoleoyl-[acyl-carrier protein] → Cis-hexadec-9-enoyl-[acyl-carrier protein] (n-C16:1) + NAD+ | cytosol | 1.3.1.9 | WP_038632865.1 | -
3-oxoacyl-[acyl-carrier-protein] synthase (n-C18:1) | H+ + Cis-hexadec-9-enoyl-[acyl-carrier protein] (n-C16:1) + Malonyl-[acyl-carrier protein] → 3-oxo-cis-vacc-11-enoyl-[acyl-carrier protein] + Acyl carrier protein + CO2 | cytosol | 2.3.1.179 | WP_009047592.1 or WP_009050008.1 or WP_016703556.1 or WP_016704455.1 or WP_025805277.1 or WP_038636506.1 | -
3-oxoacyl-[acyl-carrier-protein] reductase (n-C18:1) | 3-oxo-cis-vacc-11-enoyl-[acyl-carrier protein] + H+ + NADPH → (R)-3-hydroxy-cis-vacc-11-enoyl-[acyl-carrier protein] + NADP+ | cytosol | 1.1.1.100 | WP_009047835.1 or WP_009049032.1 or WP_009050739.1 or WP_038632160.1 or WP_038634763.1 | -
3-hydroxyacyl-[acyl-carrier-protein] dehydratase (n-C18:1) | (R)-3-hydroxy-cis-vacc-11-enoyl-[acyl-carrier protein] → H2O + Trans-3-cis-11-vacceoyl-[acyl-carrier protein] | cytosol | 4.2.1.61 | WP_007924058.1 or WP_007931558.1 | -
Enoyl-[acyl-carrier-protein] reductase (NADH) (n-C18:1) | H+ + NADH + Trans-3-cis-11-vacceoyl-[acyl-carrier protein] → NAD+ + Cis-octadec-11-enoyl-[acyl-carrier protein] (n-C18:1) | cytosol | 1.3.1.9 | WP_038632865.1 | -
Acyl-[acyl-carrier-protein] synthetase  (n-C16:0) | Acyl carrier protein + ATP + Hexadecanoate (n-C16:0) → AMP + Palmitoyl-ACP (n-C16:0ACP) + Diphosphate | cytosol | 6.2.1.20 | WP_009050240.1 or WP_038632397.1 | -
Fatty-acyl-ACP hydrolase | H2O + Palmitoyl-ACP (n-C16:0ACP) → Acyl carrier protein + H+ + Hexadecanoate (n-C16:0) | cytosol | 3.1.2.14 | WP_009047419.1 | -
Acyl-[acyl-carrier-protein] synthetase  (n-C16:1) | Acyl carrier protein + ATP + Hexadecenoate (n-C16:1) → AMP + Cis-hexadec-9-enoyl-[acyl-carrier protein] (n-C16:1) + Diphosphate | cytosol | - | WP_009050240.1 or WP_038632397.1 | -
Fatty-acyl-ACP hydrolase | H2O + Cis-hexadec-9-enoyl-[acyl-carrier protein] (n-C16:1) → Acyl carrier protein + H+ + Hexadecenoate (n-C16:1) | cytosol | 3.1.2.14 | WP_009047419.1 | -
Acyl-[acyl-carrier-protein] synthetase  (n-C18:1) | Acyl carrier protein + ATP + Octadecenoate (n-C18:1) → AMP + Cis-octadec-11-enoyl-[acyl-carrier protein] (n-C18:1) + Diphosphate | cytosol | - | WP_009050240.1 or WP_038632397.1 | -
Acyl-[acyl-carrier-protein] synthetase  (n-C18:0) | Acyl carrier protein + ATP + Octadecanoate (n-C18:0) → AMP + Octadecanoyl-ACP (n-C18:0ACP) + Diphosphate | cytosol | 6.2.1.20 | WP_009050240.1 or WP_038632397.1 | -
Acyl-[acyl-carrier-protein] synthetase  (n-C12:0) | Acyl carrier protein + ATP + Dodecanoate (n-C12:0) → AMP + Dodecanoyl-ACP (n-C12:0ACP) + Diphosphate | cytosol | 6.2.1. | WP_009050240.1 or WP_038632397.1 | -
Fatty-acyl-ACP hydrolase | Dodecanoyl-ACP (n-C12:0ACP) + H2O → Acyl carrier protein + Dodecanoate (n-C12:0) + H+ | cytosol | 3.1.2.21 | WP_009047419.1 | -
Acyl-[acyl-carrier-protein] synthetase  (n-C10:0) | Acyl carrier protein + ATP + Decanoate (n-C10:0) → AMP + Decanoyl-ACP (n-C10:0ACP) + Diphosphate | cytosol | 6.2.1.20 | WP_009050240.1 or WP_038632397.1 | -
Fatty-acyl-ACP hydrolase | Decanoyl-ACP (n-C10:0ACP) + H2O → Acyl carrier protein + Decanoate (n-C10:0) + H+ | cytosol | 3.1.2.21 | WP_009047419.1 | -
Acyl-[acyl-carrier-protein] synthetase  (n-C8:0) | Acyl carrier protein + ATP + Octanoate (n-C8:0) → AMP + Octanoyl-ACP (n-C8:0ACP) + Diphosphate | cytosol | 6.2.1. | WP_009050240.1 or WP_038632397.1 | -
Fatty-acyl-ACP hydrolase | H2O + Octanoyl-ACP (n-C8:0ACP) → Acyl carrier protein + H+ + Octanoate (n-C8:0) | cytosol | 3.1.2.21 | WP_009047419.1 | -
Fatty-acyl-ACP hydrolase | H2O + Cis-tetradec-7-enoyl-[acyl-carrier protein] (n-C14:1) → Acyl carrier protein + H+ + Tetradecenoate (n-C14:1) | cytosol | 3.1.2.14 | WP_009047419.1 | -
Trans-2-decenoyl-ACP isomerase | Trans-Dec-2-enoyl-[acyl-carrier protein] ⇌ Cis-dec-3-enoyl-[acyl-carrier protein] (n-C10:1) | cytosol | - | WP_007931558.1 | -
3-oxoacyl-[acyl-carrier-protein] synthase (n-C12:1) | Cis-dec-3-enoyl-[acyl-carrier protein] (n-C10:1) + H+ + Malonyl-[acyl-carrier protein] → 3-oxo-cis-dodec-5-enoyl-[acyl-carrier protein] + Acyl carrier protein + CO2 | cytosol | 2.3.1.41 | WP_009047592.1 or WP_009050008.1 or WP_016703556.1 or WP_016704455.1 or WP_025805277.1 or WP_038636506.1 | -
3-oxoacyl-[acyl-carrier-protein] reductase (n-C12:1) | 3-oxo-cis-dodec-5-enoyl-[acyl-carrier protein] + H+ + NADPH → (R)-3-hydroxy-cis-dodec-5-enoyl-[acyl-carrier protein] + NADP+ | cytosol | 1.1.1.100 | WP_009047835.1 or WP_009049032.1 or WP_009050739.1 or WP_038632160.1 or WP_038634763.1 | -
3-hydroxyacyl-[acyl-carrier-protein] dehydratase (n-C12:1) | (R)-3-hydroxy-cis-dodec-5-enoyl-[acyl-carrier protein] → H2O + Trans-3-cis-5-dodecenoyl-[acyl-carrier protein] | cytosol | 4.2.1.61 | WP_007924058.1 or WP_007931558.1 | -
Enoyl-[acyl-carrier-protein] reductase (NADH) (n-C12:1) | H+ + NADH + Trans-3-cis-5-dodecenoyl-[acyl-carrier protein] → Cis-dodec-5-enoyl-[acyl-carrier protein] (n-C12:1) + NAD+ | cytosol | 1.3.1.9 | WP_038632865.1 | -
3-oxoacyl-[acyl-carrier-protein] synthase (n-C14:1) | Cis-dodec-5-enoyl-[acyl-carrier protein] (n-C12:1) + H+ + Malonyl-[acyl-carrier protein] → 3-oxo-cis-myristol-7-eoyl-[acyl-carrier protein] + Acyl carrier protein + CO2 | cytosol | 2.3.1.41 | WP_009047592.1 or WP_009050008.1 or WP_016703556.1 or WP_016704455.1 or WP_025805277.1 or WP_038636506.1 | -
3-oxoacyl-[acyl-carrier-protein] reductase (n-C14:1) | 3-oxo-cis-myristol-7-eoyl-[acyl-carrier protein] + H+ + NADPH → (R)-3-hydroxy-cis-myristol-7-eoyl-[acyl-carrier protein] + NADP+ | cytosol | 1.1.1.100 | WP_009047835.1 or WP_009049032.1 or WP_009050739.1 or WP_038632160.1 or WP_038634763.1 | -
3-hydroxyacyl-[acyl-carrier-protein] dehydratase (n-C14:1) | (R)-3-hydroxy-cis-myristol-7-eoyl-[acyl-carrier protein] → H2O + Trans-3-cis-7-myristoleoyl-[acyl-carrier protein] | cytosol | 4.2.1.61 | WP_007924058.1 or WP_007931558.1 | -
Enoyl-[acyl-carrier-protein] reductase (NADH) (n-C14:1) | H+ + NADH + Trans-3-cis-7-myristoleoyl-[acyl-carrier protein] → NAD+ + Cis-tetradec-7-enoyl-[acyl-carrier protein] (n-C14:1) | cytosol | 1.3.1.9 | WP_038632865.1 | -
D-alanine-D-alanine ligase (reversible) | 2 D-Alanine + ATP ⇌ ADP + D-Alanyl-D-alanine + H+ + Phosphate | cytosol | 6.3.2.4 | WP_016703535.1 or WP_016703618.1 | -
UDP-N-acetylmuramoyl-L-alanyl-D-glutamyl-meso-2,6-diaminopimeloyl-D-alanyl-D-alanine synthetase | D-Alanyl-D-alanine + ATP + UDP-N-acetylmuramoyl-L-alanyl-D-gamma-glutamyl-meso-2,6-diaminopimelate → ADP + H+ + Phosphate + UDP-N-acetylmuramoyl-L-alanyl-D-glutamyl-meso-2,6-diaminopimeloyl-D-alanyl-D-alanine | cytosol | 6.3.2.10 | WP_028683355.1 | -
Phospho-N-acetylmuramoyl-pentapeptide-transferase (meso-2,6-diaminopimelate) | Undecaprenyl phosphate + UDP-N-acetylmuramoyl-L-alanyl-D-glutamyl-meso-2,6-diaminopimeloyl-D-alanyl-D-alanine → Undecaprenyl-diphospho-N-acetylmuramoyl-L-alanyl-D-glutamyl-meso-2,6-diaminopimeloyl-D-alanyl-D-alanine + UMP | cytosol | 2.7.8.13 | WP_007928475.1 | -
UDP-N-acetylglucosamine-N-acetylmuramyl-(pentapeptide)pyrophosphoryl-undecaprenol N-acetylglucosamine transferase | UDP-N-acetyl-D-glucosamine + Undecaprenyl-diphospho-N-acetylmuramoyl-L-alanyl-D-glutamyl-meso-2,6-diaminopimeloyl-D-alanyl-D-alanine → H+ + Undecaprenyl-diphospho-N-acetylmuramoyl-(N-acetylglucosamine)-L-ala-D-glu-meso-2,6-diaminopimeloyl-D-ala-D-ala + UDP | cytosol | 2.4.1.227 | WP_009050717.1 | -
Ethanolamine ammonia-lyase | Ethanolamine → Acetaldehyde + Ammonium | cytosol | 4.3.1.7 | WP_009051054.1 and WP_038635520.1 | -
Fatty-acid-CoA ligase (decanoate transport via vectoral Co-A coupling) | ATP [cytosol] + CoA [cytosol] + Decanoate (n-C10:0) [periplasm] + H+ [periplasm] → AMP [cytosol] + Decanoyl-CoA (n-C10:0CoA) [cytosol] + H+ [cytosol] + Diphosphate [cytosol] | several | - | WP_009050391.1 or WP_016703563.1 or WP_038632314.1 or WP_038632397.1 or WP_038633666.1 or WP_038634416.1 | -
Fatty-acid-CoA thioesterase (decanoate) | Decanoyl-CoA (n-C10:0CoA) + H2O → CoA + Decanoate (n-C10:0) + H+ | cytosol | 3.1.2.2 | WP_009050999.1 | -
Fatty-acid-CoA ligase (dodecanoate transport via vectoral Co-A coupling) | ATP [cytosol] + CoA [cytosol] + Dodecanoate (n-C12:0) [periplasm] + H+ [periplasm] → AMP [cytosol] + Dodecanoyl-CoA (n-C12:0CoA) [cytosol] + H+ [cytosol] + Diphosphate [cytosol] | several | - | WP_009050391.1 or WP_016703563.1 or WP_038632314.1 or WP_038632397.1 or WP_038633666.1 or WP_038634416.1 | -
Fatty-acid-CoA thioesterase (dodecanoate) | Dodecanoyl-CoA (n-C12:0CoA) + H2O → CoA + Dodecanoate (n-C12:0) + H+ | cytosol | 3.1.2.2 | WP_009050999.1 | -
Fatty-acid-CoA ligase (tetradecanoate transport via vectoral Co-A coupling) | ATP [cytosol] + CoA [cytosol] + H+ [periplasm] + Tetradecanoate (n-C14:0) [periplasm] → AMP [cytosol] + H+ [cytosol] + Diphosphate [cytosol] + Tetradecanoyl-CoA (n-C14:0CoA) [cytosol] | several | - | WP_009050391.1 or WP_016703563.1 or WP_038632314.1 or WP_038632397.1 or WP_038633666.1 or WP_038634416.1 | -
Fatty-acid-CoA thioesterase (tetradecanoate) | H2O + Tetradecanoyl-CoA (n-C14:0CoA) → CoA + H+ + Tetradecanoate (n-C14:0) | cytosol | 3.1.2.2 | WP_007927601.1 or WP_009050999.1 | -
Fatty-acid-CoA ligase (tetradecenoate transport via vectoral Co-A coupling) | ATP [cytosol] + CoA [cytosol] + H+ [periplasm] + Tetradecenoate (n-C14:1) [periplasm] → AMP [cytosol] + H+ [cytosol] + Diphosphate [cytosol] + Tetradecenoyl-CoA (n-C14:1CoA) [cytosol] | several | - | WP_016703563.1 or WP_038632397.1 or WP_038633666.1 | -
Fatty-acid-CoA thioesterase (tetradecenoate) | H2O + Tetradecenoyl-CoA (n-C14:1CoA) → CoA + H+ + Tetradecenoate (n-C14:1) | cytosol | - | WP_009050999.1 | -
Fatty-acid-CoA ligase (hexadecanoate transport via vectoral Co-A coupling) | ATP [cytosol] + CoA [cytosol] + H+ [periplasm] + Hexadecanoate (n-C16:0) [periplasm] → AMP [cytosol] + H+ [cytosol] + Palmitoyl-CoA (n-C16:0CoA) [cytosol] + Diphosphate [cytosol] | several | - | WP_009050391.1 or WP_016703563.1 or WP_038632314.1 or WP_038632397.1 or WP_038633666.1 or WP_038634416.1 | -
Fatty-acid-CoA thioesterase (hexadecanoate) | H2O + Palmitoyl-CoA (n-C16:0CoA) → CoA + H+ + Hexadecanoate (n-C16:0) | cytosol | 3.1.2.22 | WP_007927601.1 or WP_009050999.1 | -
Fatty-acid-CoA ligase (hexadecenoate transport via vectoral Co-A coupling) | ATP [cytosol] + CoA [cytosol] + H+ [periplasm] + Hexadecenoate (n-C16:1) [periplasm] → AMP [cytosol] + H+ [cytosol] + Hexadecenoyl-CoA (n-C16:1CoA) [cytosol] + Diphosphate [cytosol] | several | - | WP_016703563.1 or WP_038632397.1 or WP_038633666.1 | -
Fatty-acid-CoA thioesterase (hexadecenoate) | H2O + Hexadecenoyl-CoA (n-C16:1CoA) → CoA + H+ + Hexadecenoate (n-C16:1) | cytosol | - | WP_007927601.1 or WP_009050999.1 | -
Fatty-acid-CoA ligase (octadecanoate transport via vectoral Co-A coupling) | ATP [cytosol] + CoA [cytosol] + H+ [periplasm] + Octadecanoate (n-C18:0) [periplasm] → AMP [cytosol] + H+ [cytosol] + Diphosphate [cytosol] + Stearoyl-CoA (n-C18:0CoA) [cytosol] | several | - | WP_016703563.1 or WP_038632397.1 or WP_038633666.1 | -
Fatty-acid-CoA thioesterase (octadecanoate) | H2O + Stearoyl-CoA (n-C18:0CoA) → CoA + H+ + Octadecanoate (n-C18:0) | cytosol | 3.1.2.2 | WP_009050999.1 | -
Fatty-acid-CoA ligase (octadecenoate transport via vectoral Co-A coupling) | ATP [cytosol] + CoA [cytosol] + H+ [periplasm] + Octadecenoate (n-C18:1) [periplasm] → AMP [cytosol] + H+ [cytosol] + Octadecenoyl-CoA (n-C18:1CoA) [cytosol] + Diphosphate [cytosol] | several | - | WP_016703563.1 or WP_038632397.1 or WP_038633666.1 | -
Fatty-acid-CoA thioesterase (octadecenoate) | H2O + Octadecenoyl-CoA (n-C18:1CoA) → CoA + H+ + Octadecenoate (n-C18:1) | cytosol | - | WP_009050999.1 | -
Fatty-acid-CoA ligase (hexanoate transport via vectoral Co-A coupling) | ATP [cytosol] + CoA [cytosol] + H+ [periplasm] + Hexanoate (n-C6:0) [periplasm] → AMP [cytosol] + H+ [cytosol] + Hexanoyl-CoA (n-C6:0CoA) [cytosol] + Diphosphate [cytosol] | several | - | WP_009050391.1 or WP_016703563.1 or WP_038632314.1 or WP_038632397.1 or WP_038633666.1 or WP_038634416.1 | -
Fatty-acid-CoA thioesterase (hexanoate) | H2O + Hexanoyl-CoA (n-C6:0CoA) → CoA + H+ + Hexanoate (n-C6:0) | cytosol | - | WP_009050999.1 | -
Fatty-acid-CoA ligase (octanoate transport via vectoral Co-A coupling) | ATP [cytosol] + CoA [cytosol] + H+ [periplasm] + Octanoate (n-C8:0) [periplasm] → AMP [cytosol] + H+ [cytosol] + Octanoyl-CoA (n-C8:0CoA) [cytosol] + Diphosphate [cytosol] | several | - | WP_009050391.1 or WP_016703563.1 or WP_038632314.1 or WP_038632397.1 or WP_038633666.1 or WP_038634416.1 | -
Fatty-acid-CoA thioesterase (octanoate) | H2O + Octanoyl-CoA (n-C8:0CoA) → CoA + H+ + Octanoate (n-C8:0) | cytosol | - | WP_009050999.1 | -
Glucosamine-1-phosphate N-acetyltransferase | Acetyl-CoA + D-Glucosamine 1-phosphate → N-Acetyl-D-glucosamine 1-phosphate + CoA + H+ | cytosol | 2.3.1.157 | WP_023967699.1 or WP_038635908.1 | -
UDP-N-acetylglucosamine diphosphorylase | N-Acetyl-D-glucosamine 1-phosphate + H+ + UTP → Diphosphate + UDP-N-acetyl-D-glucosamine | cytosol | 2.7.7.23 | WP_023967699.1 or WP_038635908.1 | -
UDP-N-acetylglucosamine 1-carboxyvinyltransferase | Phosphoenolpyruvate + UDP-N-acetyl-D-glucosamine → Phosphate + UDP-N-acetyl-3-O-(1-carboxyvinyl)-D-glucosamine | cytosol | 2.5.1.7 | WP_007929859.1 | -
UDP-N-acetylenolpyruvoylglucosamine reductase | H+ + NADPH + UDP-N-acetyl-3-O-(1-carboxyvinyl)-D-glucosamine → NADP+ + UDP-N-acetylmuramate | cytosol | 1.3.1.98 | WP_009047822.1 | -
UDP-N-acetylmuramoyl-L-alanine synthetase | L-Alanine + ATP + UDP-N-acetylmuramate → ADP + H+ + Phosphate + UDP-N-acetylmuramoyl-L-alanine | cytosol | 6.3.2.8 | WP_009050716.1 | -
UDP-N-acetylmuramoyl-L-alanyl-D-glutamate synthetase | ATP + D-Glutamate + UDP-N-acetylmuramoyl-L-alanine → ADP + H+ + Phosphate + UDP-N-acetylmuramoyl-L-alanyl-D-glutamate | cytosol | 6.3.2.9 | WP_009050718.1 | -
UDP-N-acetylmuramoyl-L-alanyl-D-glutamyl-meso-2,6-diaminopimelate synthetase | Meso-2,6-Diaminoheptanedioate + ATP + UDP-N-acetylmuramoyl-L-alanyl-D-glutamate → ADP + H+ + Phosphate + UDP-N-acetylmuramoyl-L-alanyl-D-gamma-glutamyl-meso-2,6-diaminopimelate | cytosol | 6.3.2.13 | WP_028683356.1 | -
Alpha-D-glucose cytidylyltransferase | CTP + D-Glucose 1-phosphate + H+ ⇌ Diphosphate + CDP-glucose | cytosol | 2.7.7.33 | WP_009047679.1 | -
CDP glucose 4 6 dehydratase | CDP-glucose → H2O + CDP-4-dehydro-6-deoxy-D-glucose | cytosol | 4.2.1.45 | - | -
CDP 4 dehydro 6 deoxyglucose reductase | H+ + NADH + CDP-4-dehydro-6-deoxy-D-glucose → H2O + NAD+ + CDP-4-dehydro-3-6-dideoxy-D-glucose | cytosol | - | - | -
CDP abequose synthase | H+ + NADH + CDP-4-dehydro-3-6-dideoxy-D-glucose → NAD+ + CDP-abequose | cytosol | - | - | -
Glucose-1-phosphate thymidylyltransferase | DTTP + D-Glucose 1-phosphate + H+ → DTDPglucose + Diphosphate | cytosol | 2.7.7.24 | WP_009047679.1 or WP_038634155.1 or WP_038634161.1 or WP_038635908.1 | -
DTDPglucose 4,6-dehydratase | DTDPglucose → DTDP-4-dehydro-6-deoxy-D-glucose + H2O | cytosol | 4.2.1.46 | WP_009047686.1 or WP_038630376.1 or WP_038630552.1 or WP_038635729.1 or WP_080710589.1 | -
DTDP-4-dehydrorhamnose 3,5-epimerase | DTDP-4-dehydro-6-deoxy-D-glucose → DTDP-4-dehydro-6-deoxy-L-mannose | cytosol | 5.1.3.13 | WP_007922673.1 or WP_038630375.1 | -
DTDP-4-dehydrorhamnose reductase | DTDP-4-dehydro-6-deoxy-L-mannose + H+ + NADPH → DTDP-L-rhamnose + NADP+ | cytosol | 1.1.1.133 | WP_038634163.1 | -
UTP-glucose-1-phosphate uridylyltransferase (irreversible) | D-Glucose 1-phosphate + H+ + UTP → Diphosphate + UDPglucose | cytosol | 2.7.7.9 | WP_009049342.1 | -
UDPglucose 6-dehydrogenase | H2O + 2 NAD+ + UDPglucose → 3 H+ + 2 NADH + UDP-D-glucuronate | cytosol | 1.1.1.22 | WP_016702921.1 or WP_038630650.1 | -
Glutamine-fructose-6-phosphate transaminase | D-Fructose 6-phosphate + L-Glutamine → D-Glucosamine 6-phosphate + L-Glutamate | cytosol | 2.6.1.16 | WP_036985285.1 or WP_038635708.1 | -
Phosphoglucosamine mutase | D-Glucosamine 1-phosphate ⇌ D-Glucosamine 6-phosphate | cytosol | 5.4.2.10 | WP_038630584.1 or WP_038632708.1 | -
Glutamate racemase | D-Glutamate ⇌ L-Glutamate | cytosol | 5.1.1.3 | WP_009050785.1 | -
Myo-inositol 1-phosphatase | H2O + 1D-myo-Inositol 1-phosphate → Myo-Inositol + Phosphate | cytosol | 3.1.3.25 | WP_007929514.1 | -
O-antigen Acetyl-Transferase | Acetyl-CoA + Undecaprenyl diphosphate galactose-rhamnose-mannose-abequose → CoA + Undecaprenyl diphosphate galactose-rhamnose-mannose-abequose-acetyl | cytosol | - | - | -
Undecaprenyl-diphosphatase | H2O + Undecaprenyl diphosphate → H+ + Phosphate + Undecaprenyl phosphate | cytosol | - | WP_009048894.1 | -
Undecaprenyl phosphate 4-amino-4-deoxy L-arabinose synthase | Undecaprenyl phosphate + Uridine 5''-diphospho-{beta}-4-deoxy-4-amino-L-arabinose → Undecaprenyl phosphate-4-amino-4-deoxy-L-arabinose + UDP | cytosol | - | WP_038632329.1 | -
GDP-mannose phyrophosphatase | GDP-D-mannose + H2O → GMP + 2 H+ + D-Mannose 1-phosphate | cytosol | 3.6.1.21 | WP_038632002.1 | -
Mannose-1-phosphate guanylyltransferase (GDP) | GDP + H+ + D-Mannose 1-phosphate → GDP-D-mannose + Phosphate | cytosol | 2.7.7.22 | WP_038630644.1 or WP_038636375.1 | -

Genes: WP_007924058.1, WP_007931558.1, WP_009047835.1, WP_009049032.1, WP_009050739.1, WP_038632160.1, WP_038634763.1, WP_009047592.1, WP_009047836.1, WP_009050008.1, WP_016703556.1, WP_016704455.1, WP_025805277.1, WP_038636506.1, WP_009050240.1, WP_038632397.1, WP_016703535.1, WP_016703618.1, WP_038632865.1, WP_009051054.1, WP_038635520.1, WP_009047419.1, WP_009050999.1, WP_007927601.1, WP_009050391.1, WP_016703563.1, WP_038632314.1, WP_038633666.1, WP_038634416.1, WP_023967699.1, WP_038635908.1, WP_009047679.1, WP_038634155.1, WP_038634161.1, WP_009049342.1, WP_038632002.1, WP_036985285.1, WP_038635708.1, WP_009050785.1, WP_038630644.1, WP_038636375.1, WP_007929514.1, WP_007928475.1, WP_038630584.1, WP_038632708.1, WP_007922673.1, WP_038630375.1, WP_038634163.1, WP_009047686.1, WP_038630376.1, WP_038630552.1, WP_038635729.1, WP_080710589.1, WP_028683356.1, WP_007929859.1, WP_009050717.1, WP_009050718.1, WP_009050716.1, WP_009047822.1, WP_009048894.1, WP_016702921.1, WP_038630650.1, WP_028683355.1, WP_038632329.1